Organism: Brassica rapa
Source: PlantRegMap
Method: promoter motif matches that lie in conserved elements or pass the FunTFBS conservation filter

Targets with a functional binding site (FunTFBS) (69):
LOC103828063 LOC103828410 LOC103828561 LOC103829566 LOC103830534 LOC103831015 LOC103832219 LOC103832570 LOC103832651 LOC103834653 LOC103834900 LOC103837029 LOC103839123 LOC103839694 LOC103839809 LOC103842846 LOC103843751 LOC103844264 LOC103844586 LOC103846258 LOC103846433 LOC103846680 LOC103846914 LOC103848932 LOC103849551
LOC103850030 LOC103850713 LOC103850974 LOC103852293 LOC103852335 LOC103852344 LOC103852355 LOC103852516 LOC103854400 LOC103855246 LOC103855260 LOC103855813 LOC103855946 LOC103856956 LOC103857166 LOC103857330 LOC103858091 LOC103858116 LOC103859491 LOC103859601 LOC103860312 LOC103862005 LOC103862354 LOC103862396 LOC103863415
LOC103863416 LOC103863493 LOC103863495 LOC103864501 LOC103864966 LOC103866185 LOC103867530 LOC103869838 LOC103869964 LOC103870644 LOC103871392 LOC103872402 LOC103872811 LOC103872938 LOC103873661 LOC103873891 LOC103873907 LOC103874524 LOC103875337

Targets with a motif in a conserved element (199):
LOC103827579, LOC103827627, LOC103827682, LOC103827865, LOC103828372, LOC103828644, LOC103829622, LOC103829669, LOC103830599, LOC103830706, LOC103830928, LOC103831152, LOC103831192, LOC103831271, LOC103831326, LOC103831996, LOC103832301, LOC103832393, LOC103832661, LOC103832902, LOC103832912, LOC103833695, LOC103834300, LOC103834356, LOC103834382,
LOC103834743, LOC103835577, LOC103835711, LOC103835879, LOC103836044, LOC103836148, LOC103836363, LOC103836579, LOC103836629, LOC103836853, LOC103836874, LOC103836963, LOC103837076, LOC103837847, LOC103838092, LOC103838094, LOC103839274, LOC103839325, LOC103839482, LOC103839742, LOC103839782, LOC103840084, LOC103840841, LOC103840845, LOC103841233,
LOC103841235, LOC103841727, LOC103841818, LOC103841819, LOC103842015, LOC103842080, LOC103842104, LOC103842152, LOC103842689, LOC103843426, LOC103843444, LOC103843491, LOC103843522, LOC103843613, LOC103843723, LOC103843925, LOC103844115, LOC103844543, LOC103844581, LOC103844738, LOC103844884, LOC103844983, LOC103845262, LOC103845418, LOC103845804,
LOC103846130, LOC103846345, LOC103846703, LOC103846718, LOC103846721, LOC103846756, LOC103846757, LOC103846782, LOC103846846, LOC103846904, LOC103847041, LOC103847063, LOC103847086, LOC103847088, LOC103847191, LOC103847226, LOC103847649, LOC103848147, LOC103849292, LOC103849753, LOC103850695, LOC103851096, LOC103851194, LOC103851370, LOC103851530,
LOC103851552, LOC103851606, LOC103851678, LOC103852142, LOC103852509, LOC103853035, LOC103853074, LOC103853297, LOC103853794, LOC103853807, LOC103853859, LOC103854430, LOC103854924, LOC103854962, LOC103855065, LOC103855437, LOC103855581, LOC103855583, LOC103855843, LOC103856227, LOC103856343, LOC103856502, LOC103856503, LOC103857178, LOC103857185,
LOC103857213, LOC103857235, LOC103857815, LOC103857951, LOC103858515, LOC103858584, LOC103858708, LOC103858827, LOC103858828, LOC103859192, LOC103859253, LOC103859256, LOC103859290, LOC103859343, LOC103859817, LOC103860098, LOC103860551, LOC103860637, LOC103860763, LOC103860798, LOC103860852, LOC103860882, LOC103861028, LOC103861095, LOC103861212,
LOC103861311, LOC103861466, LOC103861787, LOC103861799, LOC103862375, LOC103862701, LOC103862774, LOC103862775, LOC103862958, LOC103863229, LOC103863414, LOC103863418, LOC103863501, LOC103865112, LOC103865440, LOC103865830, LOC103866222, LOC103866471, LOC103866516, LOC103866697, LOC103866786, LOC103868170, LOC103868237, LOC103868633, LOC103868971,
LOC103869637, LOC103869660, LOC103869710, LOC103869850, LOC103869865, LOC103870003, LOC103870261, LOC103870866, LOC103870915, LOC103871375, LOC103871479, LOC103872346, LOC103873010, LOC103873465, LOC103873545, LOC103873733, LOC103874201, LOC103874364, LOC103874452, LOC103874572, LOC103875379, LOC103875414, TRNAL-CAG, TRNAN-GUU

Regulon: LOC103870263 targets
Product: transcription factor TGA6
